Gut microbiome atlas model msp_0118: Primary bile acid biosynthesis
Organism: unclassified Bacteroides (metagenomic species pangenome msp_0118)
8 reactions.
The model file names no subsystems; reactions are grouped by the subsystem or pathway that their identifiers have in BiGG, VMH, KEGG or MetaCyc, so a group may be only a fragment of its pathway.

reaction | equation | compartment | EC | gene rule | PMID
Taurocholate amidohydrolase | H2O + Taurocholate ⇌ Taurine + Cholate | cytosol | 3.5.1.24 | - | -
chenodeoxycholoyltaurine amidohydrolase | H2O + Taurochenodeoxycholate ⇌ Taurine + Chenodiol | cytosol | 3.5.1.24, 3.5.1.74 | - | -
Glycochenodeoxycholate amidohydrolase | H2O + Glycochenodeoxycholate ⇌ Glycine + Chenodiol | cytosol | 3.5.1.24 | - | -
Glycocholate amidohydrolase | H2O + Glycocholate ⇌ Glycine + Cholate | cytosol | 3.5.1.24 | - | -
3alpha,7alpha-Dihydroxy-5beta-cholestane:NAD+ oxidoreductase | NADH + H+ + 7alpha-Hydroxy-5beta-cholestan-3-one → NAD + 5beta-Cholestane-3alpha,7alpha-diol | cytosol | 1.1.1.50, 1.1.1.53 | - | -
3alpha,7alpha-Dihydroxy-5beta-cholestane:NADP+ oxidoreductase | NADPH + H+ + 7alpha-Hydroxy-5beta-cholestan-3-one → NADP + 5beta-Cholestane-3alpha,7alpha-diol | cytosol | 1.1.1.50, 1.1.1.53 | - | -
3alpha,7alpha,12alpha-Trihydroxy-5beta-cholestane:NAD+ | NADH + H+ + 7alpha,12alpha-Dihydroxy-5beta-cholestan-3-one → NAD + 3alpha,7alpha,12alpha-Trihydroxycoprostane | cytosol | 1.1.1.50, 1.1.1.53 | - | -
3alpha,7alpha,12alpha-Trihydroxy-5beta-cholestane:NADP+ | NADPH + H+ + 7alpha,12alpha-Dihydroxy-5beta-cholestan-3-one → NADP + 3alpha,7alpha,12alpha-Trihydroxycoprostane | cytosol | 1.1.1.50, 1.1.1.53 | - | -